# Secondary metabolism > terpenoids > isoprenyl diphosphate biosynthesis > farnesyl diphosphate synthase

Organism: Cucumis sativus
Source: MapMan bin assignment (MapMan store resource 536)

Genes assigned to this bin (2):
- csav3_6g002810
- csav3_7g023860

Identifier: 9.1.3.2
Parent bin: Secondary metabolism > terpenoids > isoprenyl diphosphate biosynthesis
